Tetrahydrofolate biosynthesis in Paraburkholderia largidicola

Class: Cofactor biosynthesis. Proteins placed by automatic annotation (unreviewed entries).

Sub-pathway: 7,8-dihydrofolate from 2-amino-4-hydroxy-6-hydroxymethyl-7,8-dihydropteridine diphosphate and 4-aminobenzoate
Step 2 of 2: tetrahydrofolate synthase (EC 6.3.2.17); dihydrofolate synthase (EC 6.3.2.12). Genes: folC (PPGU16_51160, A0A7I8BUM3)
  (6S)-5,6,7,8-tetrahydrofolyl-(gamma-L-Glu)(n) + L-glutamate + ATP = (6S)-5,6,7,8-tetrahydrofolyl-(gamma-L-Glu)(n+1) + ADP + phosphate + H(+) [RHEA:10580]
  7,8-dihydropteroate + L-glutamate + ATP = 7,8-dihydrofolate + ADP + phosphate + H(+) [RHEA:23584]
  10-formyltetrahydrofolyl-(gamma-L-Glu)(n) + L-glutamate + ATP = 10-formyltetrahydrofolyl-(gamma-L-Glu)(n+1) + ADP + phosphate + H(+) [RHEA:51904]
  (6R)-5,10-methylenetetrahydrofolyl-(gamma-L-Glu)(n) + L-glutamate + ATP = (6R)-5,10-methylenetetrahydrofolyl-(gamma-L-Glu)(n+1) + ADP + phosphate + H(+) [RHEA:51912]

Sub-pathway: 5,6,7,8-tetrahydrofolate from 7,8-dihydrofolate
Step 1 of 1: dihydrofolate reductase (EC 1.5.1.3). Genes: folA (PPGU16_08530, A0A7I8BGJ5)
  (6S)-5,6,7,8-tetrahydrofolate + NADP(+) = 7,8-dihydrofolate + NADPH + H(+) [RHEA:15009]

Not placed at a step:
Other members. Genes: folK (PPGU16_26340, A0A7I8BLD5)
